AGORA2 Staphylococcus vitulinus F1028: Purine synthesis
Organism: Staphylococcus vitulinus F1028
11 reactions and 14 genes.

- N6-(1,2-Dicarboxyethyl)-AMP ⇌ AMP + Fumarate in the cytosol. adenylsuccinate lyase (EC 4.3.2.2), encoded by (g.25042.CDS.1944 or g.25042.CDS.1689) or (g.25042.CDS.1689 or g.25042.CDS.1944).
- (S)-2-[5-Amino-1-(5-phospho-D-ribosyl)imidazole-4-carboxamido]succinate ⇌ 5-Amino-1-(5-Phospho-D-ribosyl)imidazole-4-carboxamide + Fumarate in the cytosol. adenylosuccinate lyase (EC 4.3.2.2), encoded by (g.25042.CDS.1944 or g.25042.CDS.1689) or (g.25042.CDS.1944 or g.25042.CDS.1689).
- 10-Formyltetrahydrofolate + 5-Amino-1-(5-Phospho-D-ribosyl)imidazole-4-carboxamide ⇌ 5-Formamido-1-(5-phospho-D-ribosyl)imidazole-4-carboxamide + 5,6,7,8-Tetrahydrofolate in the cytosol. Phosphoribosylaminoimidazolecarboxamide Formyltransferase (EC 2.1.2.3), encoded by 1167632.5.1394_12.peg.
- H2O + IMP ⇌ 5-Formamido-1-(5-phospho-D-ribosyl)imidazole-4-carboxamide in the cytosol. IMP Cyclohydrolase (EC 2.1.2.3, 3.5.4.10), encoded by 1167632.5.1394_12.peg.
- L-glutamine + H2O + 5-Phospho-alpha-D-ribose 1-diphosphate → L-glutamate + Diphosphate + 5-Phospho-beta-D-ribosylamine in the cytosol. Glutamine Phosphoribosyldiphosphate Amidotransferase (EC 2.4.2.14), encoded by 1167632.5.1391.peg.
- ATP + Glycine + 5-Phospho-beta-D-ribosylamine → ADP + N1-(5-Phospho-D-ribosyl)glycinamide + H+ + phosphate in the cytosol. phosphoribosylglycinamide synthetase (EC 6.3.4.13), encoded by 1167632.5.1395.peg or 1167632.5.1396.peg.
- 10-Formyltetrahydrofolate + N1-(5-Phospho-D-ribosyl)glycinamide → N2-Formyl-N1-(5-phospho-D-ribosyl)glycinamide + H+ + 5,6,7,8-Tetrahydrofolate in the cytosol. phosphoribosylglycinamide formyltransferase, irreversible (EC 2.1.2.2), encoded by 1167632.5.1393_3.peg.
- ATP + N2-Formyl-N1-(5-phospho-D-ribosyl)glycinamide + L-glutamine + H2O → ADP + 2-(Formamido)-N1-(5-phospho-D-ribosyl)acetamidine + L-glutamate + H+ + phosphate in the cytosol. Phosphoribosylformylglycinamidine Synthase (EC 6.3.5.3), encoded by 1167632.5.1388_7.peg or 1167632.5.1389_6.peg or 1167632.5.1390_5.peg.
- ATP + 2-(Formamido)-N1-(5-phospho-D-ribosyl)acetamidine → ADP + 5-amino-1-(5-phospho-D-ribosyl)imidazole + 2 H+ + phosphate in the cytosol. phosphoribosylaminoimidazole synthase (EC 6.3.3.1), encoded by 1167632.5.1392_8.peg.
- 5-amino-1-(5-phospho-D-ribosyl)imidazole + ATP + Bicarbonate → 5-amino-1-(5-phospho-D-ribosyl)imidazole-4-carboxylate + ADP + H+ + phosphate in the cytosol. Phosphoribosylaminoimidazole carboxylase (EC 4.1.1.21), encoded by 1167632.5.1385_22.peg or 1167632.5.1386_9.peg.
- 5-amino-1-(5-phospho-D-ribosyl)imidazole-4-carboxylate + L-aspartate + ATP → (S)-2-[5-Amino-1-(5-phospho-D-ribosyl)imidazole-4-carboxamido]succinate + ADP + H+ + phosphate in the cytosol. phosphoribosylaminoimidazolesuccinocarboxamide synthase (EC 6.3.2.6), encoded by 1167632.5.1387_10.peg.